Methylglyoxal degradation in Moesziomyces aphidis

Class: Secondary metabolite metabolism. Proteins placed by automatic annotation (unreviewed entries).

Sub-pathway: (R)-lactate from methylglyoxal
Step 2 of 2: hydroxyacylglutathione hydrolase (EC 3.1.2.6). Genes: PaG_02151 (W3VSS8)
  an S-(2-hydroxyacyl)glutathione + H2O = a 2-hydroxy carboxylate + glutathione + H(+) [RHEA:21864]

Not placed at a step:
Other members. Genes: PaG_06193 (W3VGE9)
